# Bacterial secretion system - Neisseria animalis
KEGG pathway naq03070
Organism: Neisseria animalis (Prokaryotes > Bacteria > Betaproteobacteria > Neisseria)
The steps and any description are KEGG's general ones. This genome's genes are matched to them by orthology.
Class: Environmental Information Processing > Membrane transport

## Genes
  secD (D0T90_06890): protein translocase subunit SecD [K03072]
  secF (D0T90_06895): protein translocase subunit SecF [K03074]
  secE (D0T90_05010): preprotein translocase subunit SecE [K03073]
  secG (D0T90_06120): preprotein translocase subunit SecG [K03075]
  secY (D0T90_05330): preprotein translocase subunit SecY [K03076]
  yajC (D0T90_06885): preprotein translocase subunit YajC [K03210]
  yidC (D0T90_02420): membrane protein insertase YidC [K03217]
  secA (D0T90_06920): preprotein translocase subunit SecA [K03070; EC 7.4.2.8]
  ftsY (D0T90_05140): signal recognition particle-docking protein FtsY [K03110]
  secB (D0T90_01815): protein-export chaperone SecB [K03071]
  D0T90_06415: signal recognition particle protein [K03106; EC 3.6.5.4]
  tatA (D0T90_03135): Sec-independent protein translocase subunit TatA [K03116]
  tatB (D0T90_03140): twin-arginine translocase subunit TatB [K03117]
  tatC (D0T90_03145): twin-arginine translocase subunit TatC [K03118]
